A KEGG organism pathway
Organism: Triticum urartu (red wild einkorn wheat) (Eukaryotes > Plants > Monocots > Grass family)
Derived from the reference map by orthology, which does not show that the pathway is active here.

Genes:
125509461: ATP-dependent 6-phosphofructokinase 5, chloroplastic-like isoform X1 [K00850; EC 2.7.1.11]
125519733: ATP-dependent 6-phosphofructokinase 5, chloroplastic-like [K00850; EC 2.7.1.11]
125525536: ATP-dependent 6-phosphofructokinase 6-like [K00850; EC 2.7.1.11]
125526987: ATP-dependent 6-phosphofructokinase 2-like [K00850; EC 2.7.1.11]
PFK2 (125538693): ATP-dependent 6-phosphofructokinase 2-like [K00850; EC 2.7.1.11]
125543181: ATP-dependent 6-phosphofructokinase 6-like [K00850; EC 2.7.1.11]
125544655: ATP-dependent 6-phosphofructokinase 6-like [K00850; EC 2.7.1.11]
125551271: ATP-dependent 6-phosphofructokinase 5, chloroplastic-like isoform X1 [K00850; EC 2.7.1.11]
125513593: polyribonucleotide nucleotidyltransferase 2, mitochondrial [K00962; EC 2.7.7.8]
RIF10 (125529852): probable polyribonucleotide nucleotidyltransferase 1, chloroplastic [K00962; EC 2.7.7.8]
125507884: poly(A)-specific ribonuclease PARN-like [K01148; EC 3.1.13.4]
AHG2 (125538624): poly(A)-specific ribonuclease PARN [K01148; EC 3.1.13.4]
125506936: enolase-like [K01689; EC 4.2.1.11]
125506942: enolase [K01689; EC 4.2.1.11]
ENO1 (125509174): enolase 1, chloroplastic [K01689; EC 4.2.1.11]
125520339: enolase 1 [K01689; EC 4.2.1.11]
ENOC (125552178): cytosolic enolase 3-like [K01689; EC 4.2.1.11]
125552222: cytosolic enolase 3-like [K01689; EC 4.2.1.11]
125544596: terminal nucleotidyltransferase 4B [K03514; EC 2.7.7.19]
125535631: ATP-dependent DNA helicase RecQ-like [K03654; EC 5.6.2.4]
RRP4 (125521693): exosome complex component RRP4 homolog [K03679]
125509789: heat shock 70 kDa protein, mitochondrial-like [K04043]
125509797: heat shock 70 kDa protein, mitochondrial-like [K04043]
125509801: heat shock 70 kDa protein, mitochondrial-like [K04043]
125521365: heat shock 70 kDa protein, mitochondrial-like [K04043]
125530409: heat shock 70 kDa protein, mitochondrial-like [K04043]
125508408: chaperonin CPN60-1, mitochondrial [K04077; EC 5.6.1.7]
125513429: ruBisCO large subunit-binding protein subunit beta, chloroplastic-like [K04077; EC 5.6.1.7]
125516732: ruBisCO large subunit-binding protein subunit beta, chloroplastic-like [K04077; EC 5.6.1.7]
125519678: ruBisCO large subunit-binding protein subunit beta, chloroplastic [K04077; EC 5.6.1.7]
125519691: ruBisCO large subunit-binding protein subunit beta, chloroplastic [K04077; EC 5.6.1.7]
125519940: ruBisCO large subunit-binding protein subunit alpha, chloroplastic [K04077; EC 5.6.1.7]
125526824: chaperonin CPN60-like 2, mitochondrial [K04077; EC 5.6.1.7]
125527643: ruBisCO large subunit-binding protein subunit beta, chloroplastic-like [K04077; EC 5.6.1.7]
125529456: chaperonin CPN60-1, mitochondrial-like [K04077; EC 5.6.1.7]
125535236: ruBisCO large subunit-binding protein subunit alpha, chloroplastic [K04077; EC 5.6.1.7]
125552883: chaperonin CPN60-1, mitochondrial-like [K04077; EC 5.6.1.7]
125530882: exosome complex component CSL4 [K07573]
125508782: uncharacterized protein LOC125508782 [K10643; EC 2.3.2.27]
125550183: CCR4-NOT transcription complex subunit 3 [K12580]
125550633: exosome complex component RRP43 [K12586]
RRP41L (125536130): exosome complex component MTR3 [K12587]
125523039: exosome complex component RRP42 [K12589]
125553240: exosome complex component RRP46 [K12590]
125554253: protein RRP6-like 2 [K12591; EC 3.1.13.-]
125520153: exosome complex protein LRP1 [K12592]
LOC125542617 (125542617): M-phase phosphoprotein 6, animal type [K12593]
MTR4 (125526001): DExH-box ATP-dependent RNA helicase DExH9-like [K12598; EC 5.6.2.6]
125546033: DExH-box ATP-dependent RNA helicase DExH9-like [K12598; EC 5.6.2.6]
125550813: DExH-box ATP-dependent RNA helicase DExH10 [K12598; EC 5.6.2.6]
125517257: DExH-box ATP-dependent RNA helicase DExH11 isoform X1 [K12599; EC 5.6.2.6]
125512904: superkiller protein 3 [K12600]
VIP3 (125530000): WD repeat-containing protein 61 [K12602]
125516258: carbon catabolite repressor protein 4 homolog 4 [K12603; EC 3.1.13.4]
125552188: carbon catabolite repressor protein 4 homolog 1-like [K12603; EC 3.1.13.4]
LOC125511555 (125511555): CCR4-NOT transcription complex subunit 1 [K12604]
LOC125513405 (125513405): CCR4-NOT transcription complex subunit 1 [K12604]
125529026: probable NOT transcription complex subunit VIP2 [K12605]
125554830: CCR4-NOT transcription complex subunit 9-like [K12606]
125515317: CCR4-NOT complex subunit CAF16 [K12608]
125508306: mRNA-decapping enzyme-like protein isoform X1 [K12611; EC 3.-.-.-]
125515277: mRNA-decapping enzyme subunit 2-like [K12613; EC 3.6.1.62]
DCP2 (125522726): mRNA-decapping enzyme subunit 2-like [K12613; EC 3.6.1.62]
125509245: DEAD-box ATP-dependent RNA helicase 12 [K12614; EC 5.6.2.7]
125513846: DEAD-box ATP-dependent RNA helicase 8 [K12614; EC 5.6.2.7]
125539025: DEAD-box ATP-dependent RNA helicase 6 isoform X1 [K12614; EC 5.6.2.7]
125514463: enhancer of mRNA-decapping protein 4-like [K12616]
125519932: enhancer of mRNA-decapping protein 4-like isoform X1 [K12616]
125544897: protein PAT1 homolog 1-like [K12617]
XRN3 (125529396): 5'-3' exoribonuclease 3-like isoform X1 [K12619; EC 3.1.13.-]
125540840: 5'-3' exoribonuclease 3-like [K12619; EC 3.1.13.-]
125528236: U6 snRNA-associated Sm-like protein LSm1 [K12620]
LSM2 (125523278): U6 snRNA-associated Sm-like protein LSm2 [K12621]
EMB1644 (125543537): U6 snRNA-associated Sm-like protein LSm4 [K12623]
SAD1 (125516242): U6 snRNA-associated Sm-like protein LSm5 [K12624]
125537904: U6 snRNA-associated Sm-like protein LSm6 [K12625]
125506861: uncharacterized protein LOC125506861 [K12626]
LSM8 (125532366): U6 snRNA-associated Sm-like protein LSm8 [K12627]
125508868: polyadenylate-binding protein 8-like [K13126]
125521104: polyadenylate-binding protein 2-like [K13126]
125540427: uncharacterized protein LOC125540427 [K13126]
125506240: DExH-box ATP-dependent RNA helicase DExH1 isoform X1 [K14442; EC 5.6.2.6]
ABO6 (125510607): DExH-box ATP-dependent RNA helicase DExH3 [K14442; EC 5.6.2.6]
125542333: DExH-box ATP-dependent RNA helicase DExH3-like [K14442; EC 5.6.2.6]
125544886: DExH-box ATP-dependent RNA helicase DExH6-like isoform X1 [K14442; EC 5.6.2.6]

Name of this pathway: RNA degradation - Triticum urartu (red wild einkorn wheat)
KEGG pathway tua03018
Class: Genetic Information Processing > Folding, sorting and degradation

The correct processing, quality control and turnover of cellular RNA molecules are critical to many aspects in the expression of genetic information. In eukaryotes, two major pathways of mRNA decay exist and both pathways are initiated by poly(A) shortening of the mRNA. In the 5' to 3' pathway, this is followed by decapping which then permits the 5' to 3' exonucleolytic degradation of transcripts. In the 3' to 5' pathway, the exosome, a large multisubunit complex, plays a key role. The exosome exists in archaeal cells, too. In bacteria, endoribonuclease E, a key enzyme involved in RNA decay and processing, organizes a protein complex called degradosome. RNase E or R interacts with the phosphate-dependent exoribonuclease polynucleotide phosphorylase, DEAD-box helicases, and additional factors in the RNA-degrading complex.
